# Arginine biosynthesis - Gemmata massiliana
KEGG pathway gms00220
Organism: Gemmata massiliana (Prokaryotes > Bacteria > Planctomycetota > Gemmata)
Derived from the reference map by orthology, which does not show that the pathway is active here.
Class: Metabolism > Amino acid metabolism

Ornithine-ammonia cycle (module M00978, complete in this genome):
1. Ammonia => L-Glutamine. ATP + L-Glutamate + Ammonia <=> ADP + Orthophosphate + L-Glutamine (R00253, EC 6.3.1.2). Catalysed by glutamine synthetase: SOIL9_63500, SOIL9_75110.
2. L-Glutamine => Carbamoyl phosphate. 2 ATP + L-Glutamine + HCO3- + H2O <=> 2 ADP + Orthophosphate + L-Glutamate + Carbamoyl phosphate (R00575, EC 6.3.5.5). Catalysed by carbamoyl-phosphate synthase large subunit: SOIL9_22530; carbamoyl-phosphate synthase small subunit: SOIL9_68170.
3. Carbamoyl phosphate => L-Citrulline. Carbamoyl phosphate + L-Ornithine <=> Orthophosphate + L-Citrulline (R01398, EC 2.1.3.3). Catalysed by ornithine carbamoyltransferase: SOIL9_21900.
4. L-Citrulline => N-(L-Arginino)succinate. ATP + L-Citrulline + L-Aspartate <=> AMP + Diphosphate + N-(L-Arginino)succinate (R01954, EC 6.3.4.5). Catalysed by argininosuccinate synthase: SOIL9_53430.
5. N-(L-Arginino)succinate => L-Arginine. N-(L-Arginino)succinate <=> Fumarate + L-Arginine (R01086, EC 4.3.2.1). Catalysed by argininosuccinate lyase: SOIL9_06360.
6. L-Arginine => CO2 + Ammonia. L-Arginine + 2 H2O <=> L-Ornithine + CO2 + 2 Ammonia (R13308, EC 3.5.3.27). Catalysed by arginine dihydrolase: SOIL9_62010.

Ornithine biosynthesis, glutamate => ornithine (module M00028, complete in this genome):
1. L-Glutamate => N-Acetyl-L-glutamate. Acetyl-CoA + L-Glutamate <=> CoA + N-Acetyl-L-glutamate (R00259, EC 2.3.1.1). Catalysed by glutamate N-acetyltransferase / amino-acid N-acetyltransferase: SOIL9_38080; amino-acid N-acetyltransferase: SOIL9_82900; N-acetylglutamate synthase: SOIL9_12200.
2. N-Acetyl-L-glutamate => N-Acetyl-L-glutamate 5-phosphate. ATP + N-Acetyl-L-glutamate <=> ADP + N-Acetyl-L-glutamate 5-phosphate (R02649, EC 2.7.2.8). Catalysed by acetylglutamate kinase: SOIL9_21880.
3. N-Acetyl-L-glutamate 5-phosphate => N-Acetyl-L-glutamate 5-semialdehyde. N-Acetyl-L-glutamate 5-semialdehyde + Orthophosphate + NADP+ <=> N-Acetyl-L-glutamate 5-phosphate + NADPH + H+ (R03443, EC 1.2.1.38). Catalysed by N-acetyl-gamma-glutamyl-phosphate reductase: SOIL9_08490.
4. N-Acetyl-L-glutamate 5-semialdehyde => N-Acetylornithine. N-Acetylornithine + 2-Oxoglutarate <=> N-Acetyl-L-glutamate 5-semialdehyde + L-Glutamate (R02283, EC 2.6.1.11). Catalysed by acetylornithine/N-succinyldiaminopimelate aminotransferase: SOIL9_21890.
5. N-Acetylornithine <=> L-Ornithine. N-Acetylornithine + L-Glutamate <=> L-Ornithine + N-Acetyl-L-glutamate (R02282, EC 2.3.1.35). Catalysed by glutamate N-acetyltransferase / amino-acid N-acetyltransferase: SOIL9_38080.

Further reactions:
  L-Glutamate <=> Ammonia. L-Glutamate + NAD+ + H2O <=> 2-Oxoglutarate + Ammonia + NADH + H+ (R00243, EC 1.4.1.3). Catalysed by glutamate dehydrogenase (NAD(P)+): SOIL9_23100.
  L-Glutamate <=> Ammonia. L-Glutamate + NADP+ + H2O <=> 2-Oxoglutarate + Ammonia + NADPH + H+ (R00248, EC 1.4.1.3). Catalysed by glutamate dehydrogenase (NAD(P)+): SOIL9_23100.
  L-Glutamine => Ammonia. L-Glutamine + H2O <=> L-Glutamate + Ammonia (R00256, EC 3.5.1.2, 6.3.5.5). Catalysed by carbamoyl-phosphate synthase large subunit: SOIL9_22530; carbamoyl-phosphate synthase small subunit: SOIL9_68170; phosphoribosylformylglycinamidine synthase subunit PurQ / glutaminase: SOIL9_22380.
  2-Oxoglutarate => L-Glutamate. L-Aspartate + 2-Oxoglutarate <=> Oxaloacetate + L-Glutamate (R00355, EC 2.6.1.1). Catalysed by aspartate aminotransferase: SOIL9_21630, SOIL9_51030, SOIL9_69580.

Modules complete in this genome:
  Ornithine biosynthesis, glutamate => ornithine (M00028)
  Arginine biosynthesis, ornithine => arginine (M00844)
  Ornithine-ammonia cycle (M00978)
